# Protein modification > cysteine disulfide formation

Organism: Triticum dicoccoides
Source: MapMan bin assignment (PLAZA 5.0)

Protein modification > cysteine disulfide formation > endoplasmic reticulum (18):
- LOC119285376 (protein disulfide isomerase-like 5-1)
- LOC119286459 (protein disulfide-isomerase)
- LOC119309911 (protein disulfide isomerase-like 2-3)
- LOC119317213 (protein disulfide isomerase-like 5-3)
- LOC119322889 (protein disulfide isomerase-like 5-3)
- LOC119326799 (protein disulfide isomerase-like 2-1)
- LOC119367373 (protein disulfide isomerase-like 2-1)
- TRIDC2AG044140
- TRIDC2AG044510
- TRIDC2BG046870
- TRIDC4AG039310
- TRIDC4BG009920
- TRIDC4BG015770
- TRIDC4BG035440
- TRIDC5AG037130
- TRIDC6BG000700
- TRIDC7AG014550
- TRIDC7BG003620

Protein modification > cysteine disulfide formation > chloroplast (5):
LOC119285130, LOC119303989, TRIDC4BG039450, TRIDC4BG054800, TRIDC5AG037730

Protein modification > cysteine disulfide formation > mitochondrion (4):
LOC119364938, LOC119355797, TRIDC4BG044410, TRIDC4AG006780

Protein modification > cysteine disulfide formation > apoplast (2):
- LOC119290633 (sulfhydryl oxidase 1-like)
- LOC119349404 (sulfhydryl oxidase 1-like)

Identifier: 18.12
Parent bin: Protein modification
Child terms with annotated genes: Protein modification > cysteine disulfide formation > endoplasmic reticulum (18); Protein modification > cysteine disulfide formation > chloroplast (5); Protein modification > cysteine disulfide formation > mitochondrion (4); Protein modification > cysteine disulfide formation > apoplast (2)
